# Thiamine metabolism - Thermoanaerobacter italicus
KEGG pathway tit00730
Organism: Thermoanaerobacter italicus (Prokaryotes > Bacteria > Clostridia > Thermoanaerobacter)
The steps and any description are KEGG's general ones. This genome's genes are matched to them by orthology.
Class: Metabolism > Metabolism of cofactors and vitamins

Thiamine salvage pathway, HMP/HET => TMP (module M00899, complete in this genome)
1) 5-(2-Hydroxyethyl)-4-methylthiazole => 4-Methyl-5-(2-phosphooxyethyl)thiazole. ATP + 5-(2-Hydroxyethyl)-4-methylthiazole <=> ADP + 4-Methyl-5-(2-phosphooxyethyl)thiazole (R04448, EC 2.7.1.50). Catalysed by hydroxyethylthiazole kinase: Thit_0604, Thit_0606.
2) New starting compound: 4-Amino-5-hydroxymethyl-2-methylpyrimidine => 4-Amino-2-methyl-5-(phosphooxymethyl)pyrimidine. ATP + 4-Amino-5-hydroxymethyl-2-methylpyrimidine <=> ADP + 4-Amino-2-methyl-5-(phosphooxymethyl)pyrimidine (R03471, EC 2.7.1.49). Catalysed by hydroxymethylpyrimidine/phosphomethylpyrimidine kinase: Thit_0600.
3) 4-Amino-2-methyl-5-(phosphooxymethyl)pyrimidine => 4-Amino-5-hydroxymethyl-2-methylpyrimidine diphosphate. ATP + 4-Amino-2-methyl-5-(phosphooxymethyl)pyrimidine <=> ADP + 4-Amino-5-hydroxymethyl-2-methylpyrimidine diphosphate (R04509, EC 2.7.4.7). Catalysed by hydroxymethylpyrimidine/phosphomethylpyrimidine kinase: Thit_0600.
4) 4-Amino-5-hydroxymethyl-2-methylpyrimidine diphosphate + 4-Methyl-5-(2-phosphooxyethyl)thiazole => Thiamin monophosphate. 4-Amino-5-hydroxymethyl-2-methylpyrimidine diphosphate + 4-Methyl-5-(2-phosphooxyethyl)thiazole <=> Diphosphate + Thiamin monophosphate (R03223, EC 2.5.1.3). Catalysed by thiamine-phosphate pyrophosphorylase: Thit_0601.

Thiamine biosynthesis, prokaryotes, AIR (+ DXP/tyrosine) => TMP/TPP (module M00127, partly present)
1) Sulfur-carrier protein => Adenylyl-[sulfur-carrier protein]. Sulfur-carrier protein + ATP <=> Adenylyl-[sulfur-carrier protein] + Diphosphate (R07459, EC 2.7.7.73). Catalysed by sulfur carrier protein ThiS adenylyltransferase: Thit_0463.
2) Adenylyl-[sulfur-carrier protein] => Thiocarboxy-[sulfur-carrier protein]. [Enzyme]-S-sulfanylcysteine + Adenylyl-[sulfur-carrier protein] + Reduced acceptor <=> AMP + Thiocarboxy-[sulfur-carrier protein] + [Enzyme]-cysteine + Acceptor (R07461, EC 2.8.1.4). Catalysed by tRNA uracil 4-sulfurtransferase: Thit_1497.
3) New starting compound: L-Tyrosine => Iminoglycine. L-Tyrosine + S-Adenosyl-L-methionine + Reduced acceptor <=> Iminoglycine + 4-Cresol + 5'-Deoxyadenosine + L-Methionine + Acceptor (R10246, EC 4.1.99.19). Catalysed by 2-iminoacetate synthase: Thit_0582.
4) 1-Deoxy-D-xylulose 5-phosphate + Iminoglycine + Thiocarboxy-[sulfur-carrier protein] => 2-[(2R,5Z)-2-Carboxy-4-methylthiazol-5(2H)-ylidene]ethyl phosphate. Reaction R10247. No gene is listed for this step.
5) 2-[(2R,5Z)-2-Carboxy-4-methylthiazol-5(2H)-ylidene]ethyl phosphate => 2-(2-Carboxy-4-methylthiazol-5-yl)ethyl phosphate. Reaction R09977. No gene is listed for this step.
6) New starting compound: Aminoimidazole ribotide => 4-Amino-2-methyl-5-(phosphooxymethyl)pyrimidine. Aminoimidazole ribotide + S-Adenosyl-L-methionine <=> 4-Amino-2-methyl-5-(phosphooxymethyl)pyrimidine + 5'-Deoxyadenosine + L-Methionine + Formate + CO (R03472, EC 4.1.99.17). Catalysed by phosphomethylpyrimidine synthase: Thit_1845.
7) 4-Amino-2-methyl-5-(phosphooxymethyl)pyrimidine => 4-Amino-5-hydroxymethyl-2-methylpyrimidine diphosphate. Reaction R04509 (Thit_0600), as in step 3 of module M00899.
8) 4-Amino-5-hydroxymethyl-2-methylpyrimidine diphosphate + 2-(2-Carboxy-4-methylthiazol-5-yl)ethyl phosphate => Thiamin monophosphate. 4-Amino-5-hydroxymethyl-2-methylpyrimidine diphosphate + 2-(2-Carboxy-4-methylthiazol-5-yl)ethyl phosphate <=> Thiamin monophosphate + Diphosphate + CO2 (R10712, EC 2.5.1.3). Catalysed by thiamine-phosphate pyrophosphorylase: Thit_0601.
9) Thiamin monophosphate => Thiamin diphosphate. Reaction R00617. No gene is listed for this step.

Further reactions
Thiamin monophosphate => Thiamine. Thiamin monophosphate + H2O <=> Thiamine + Orthophosphate (R02135, EC 3.1.3.100). Catalysed by ribosome biogenesis GTPase / thiamine phosphate phosphatase: Thit_1305.
Thiamine => Thiamin diphosphate. ATP + Thiamine <=> AMP + Thiamin diphosphate (R00619, EC 2.7.6.2). Catalysed by thiamine pyrophosphokinase: Thit_1303.
Thiamin diphosphate => Thiamin monophosphate. Thiamin diphosphate + H2O <=> Thiamin monophosphate + Orthophosphate (R00615, EC 3.6.1.-). Catalysed by ribosome biogenesis GTPase / thiamine phosphate phosphatase: Thit_1305.
Thiamin diphosphate => Thiamin triphosphate. Thiamin diphosphate + ADP <=> Thiamin triphosphate + AMP (R11319, EC 2.7.4.3). Catalysed by adenylate kinase: Thit_1952.
D-Glyceraldehyde 3-phosphate + Pyruvate => 1-Deoxy-D-xylulose 5-phosphate. Pyruvate + D-Glyceraldehyde 3-phosphate <=> 1-Deoxy-D-xylulose 5-phosphate + CO2 (R05636, EC 2.2.1.7). Catalysed by 1-deoxy-D-xylulose-5-phosphate synthase: Thit_1092.
[Enzyme]-cysteine + L-Cysteine => [Enzyme]-S-sulfanylcysteine. [Enzyme]-cysteine + L-Cysteine <=> [Enzyme]-S-sulfanylcysteine + L-Alanine (R07460, EC 2.8.1.7). Catalysed by cysteine desulfurase: Thit_1498, Thit_2075.

Modules complete in this genome
Thiamine salvage pathway, HMP/HET => TMP (M00899)
